A KEGG organism pathway
Organism: Saccharolobus shibatae (Prokaryotes > Archaea > Thermoproteota > Saccharolobus)
Projected from a reference pathway through KEGG orthologs, so not all of it need apply to this organism.

[Genes]
- J5U23_01118: Flagellin FlaB2 [K07325]
- J5U23_01114: Flagella-related protein FlaH [K07331]
- J5U23_00132: Type II secretion system VirB-like protein involved in UV-induced production of pili [K07332]
- J5U23_00816: hypothetical protein [K07332]
- J5U23_01113: Flagella-related ATPase FlaI [K07332]
- J5U23_01210: Uncharacterized protein [K07332]
- J5U23_02049: citrate lyase beta chain 2-like protein [K01644; EC 4.1.3.34]
- J5U23_00046: Triphosphoribosyl-dephospho-CoA synthetase [K05966; EC 2.4.2.52]
- J5U23_00606: NADP-dependent malic enzyme [K00027; EC 1.1.1.38]
- J5U23_01949: hypothetical protein [K08177]
- J5U23_00935: Glutamine synthetase type I [K01915; EC 6.3.1.2]
- J5U23_01229: Glutamine synthetase type I [K01915; EC 6.3.1.2]
- J5U23_03073: Glutamine synthetase type I [K01915; EC 6.3.1.2]
- J5U23_00602: Acetyl-CoA C-acyltransferase [K00626; EC 2.3.1.9]
- J5U23_00802: Acetyl-CoA C-acyltransferase [K00626; EC 2.3.1.9]
- J5U23_00869: Acetyl-CoA C-acyltransferase [K00626; EC 2.3.1.9]
- J5U23_01218: 3-ketoacyl-CoA thiolase Acetyl-CoA acetyltransferase [K00626; EC 2.3.1.9]
- J5U23_02218: Acetyl-CoA C-acyltransferase [K00626; EC 2.3.1.9]
- J5U23_02219: Acetyl-CoA C-acyltransferase [K00626; EC 2.3.1.9]
- J5U23_02268: Acetyl-CoA C-acyltransferase [K00626; EC 2.3.1.9]
- J5U23_02857: Acetyl CoA synthase (Acetyl-CoA c-acetyltransferase) [K00626; EC 2.3.1.9]

This pathway is Two-component system - Saccharolobus shibatae.
KEGG pathway sshi02020
Class: Environmental Information Processing > Signal transduction
